Organism: Erigeron canadensis
Source: MapMan bin assignment (PLAZA 5.0)

Genes assigned to this bin (5):
ECA233G1092, ECA236G1630, ECA247G2846, ECA238G4219, ECA238G4658

MapMan bin: Solute transport > carrier-mediated transport > CDF superfamily > CaCA family > cation:calcium cation exchanger (CCX)
Identifier: 24.2.9.1.2
Parent bin: Solute transport > carrier-mediated transport > CDF superfamily > CaCA family
